Phosphatidylethanolamine biosynthesis in Aramus guarauna

Class: Phospholipid metabolism. Proteins placed by automatic annotation (unreviewed entries).

Other members. Genes: Pisd (ARAGUA_R06246, A0A7L1SIX9), Pcyt2 (ARAGUA_R09344, A0A7L1TBG9)
